Teichoic acid biosynthesis - Kluyvera cryocrescens
KEGG pathway kcy00552
Organism: Kluyvera cryocrescens (Prokaryotes > Bacteria > Enterobacteria > Kluyvera)
Projected from a reference pathway through KEGG orthologs, so not all of it need apply to this organism.
Class: Metabolism > Glycan biosynthesis and metabolism

Reactions:
di-trans,poly-cis-Undecaprenyl diphosphate => di-trans,poly-cis-Undecaprenyl phosphate. di-trans,poly-cis-Undecaprenyl diphosphate + H2O <=> di-trans,poly-cis-Undecaprenyl phosphate + Orthophosphate (R05627, EC 3.6.1.27). Catalysed by undecaprenyl-diphosphatase: bacA (RIN60_03270); undecaprenyl-diphosphatase: ybjG (RIN60_15635).
UDP-N-acetyl-D-glucosamine + di-trans,poly-cis-Undecaprenyl phosphate => N-Acetyl-alpha-D-glucosaminyl-diphospho-ditrans,octacis-undecaprenol. UDP-N-acetyl-D-glucosamine + di-trans,poly-cis-Undecaprenyl phosphate <=> N-Acetyl-alpha-D-glucosaminyl-diphospho-ditrans,octacis-undecaprenol + UMP (R12859, EC 2.7.8.33). Catalysed by UDP-GlcNAc:undecaprenyl-phosphate/decaprenyl-phosphate GlcNAc-1-phosphate transferase: wecA (RIN60_21860).
